7,8-dihydroneopterin triphosphate biosynthesis in Maledivibacter halophilus

Class: Cofactor biosynthesis. Proteins placed by automatic annotation (unreviewed entries).

Sub-pathway: 7,8-dihydroneopterin triphosphate from GTP
Step 1 of 1: GTP cyclohydrolase I (EC 3.5.4.16). Genes: folE (SAMN02194393_00507, A0A1T5IL07)
  GTP + H2O = 7,8-dihydroneopterin 3'-triphosphate + formate + H(+) [RHEA:17473]
